A KEGG organism pathway
Organism: Ampullimonas aquatilis (Prokaryotes > Bacteria > Betaproteobacteria > Ampullimonas)
Derived from the reference map by orthology, which does not show that the pathway is active here.
Only part of this genome's gene assignments is listed here.

Reactions
L-Glutamate => L-Glutamyl 5-phosphate. ATP + L-Glutamate <=> ADP + L-Glutamyl 5-phosphate (R00239, EC 2.7.2.11). Catalysed by glutamate 5-kinase: proB (ACMYR3_02305).

Name of this pathway: Arginine and proline metabolism - Ampullimonas aquatilis
KEGG pathway aaqa00330
Class: Metabolism > Amino acid metabolism
